Organism: Fusarium oxysporum f. sp. raphani 54005. Proteins placed by automatic annotation (unreviewed entries).

Sub-pathway: phosphatidylglycerol from CDP-diacylglycerol
Step 1 of 2: CDP-diacylglycerol--glycerol-3-phosphate 1-phosphatidyltransferase (EC 2.7.8.5). Genes: FOQG_04124 (X0CN13)
  a CDP-1,2-diacyl-sn-glycerol + sn-glycerol 3-phosphate = a 1,2-diacyl-sn-glycero-3-phospho-(1'-sn-glycero-3'-phosphate) + CMP + H(+) [RHEA:12593]

Pathway: phosphatidylglycerol biosynthesis (phospholipid metabolism) in Fusarium oxysporum f. sp. raphani 54005.
